# Protein homeostasis > protein quality control > ER Quality Control (ERQC) machinery > calnexin/calreticulin chaperone system > alpha-1,2 exomannosidase (MNL)

Organism: Solanum lycopersicum
Source: MapMan bin assignment (MapMan store resource 539)

Genes assigned to this bin (2):
- LOC101256095 (alpha-mannosidase I MNS4)
- LOC101257158 (alpha-mannosidase I MNS5)

Identifier: 19.1.1.1.4
Parent bin: Protein homeostasis > protein quality control > ER Quality Control (ERQC) machinery > calnexin/calreticulin chaperone system
